Organism: Allomesorhizobium camelthorni. Proteins placed by automatic annotation (unreviewed entries).

Sub-pathway: 3-deoxy-D-manno-octulosonate from D-ribulose 5-phosphate
Step 2 of 3: 3-deoxy-8-phosphooctulonate synthase (EC 2.5.1.55). Genes: kdsA (G6N73_16115, A0A6G4WD10)
  D-arabinose 5-phosphate + phosphoenolpyruvate + H2O = 3-deoxy-alpha-D-manno-2-octulosonate-8-phosphate + phosphate [RHEA:14053]

Pathway: 3-deoxy-D-manno-octulosonate biosynthesis (carbohydrate biosynthesis) in Allomesorhizobium camelthorni.
